# Thhalv10020174m.g targets

Organism: Eutrema salsugineum
Source: PlantRegMap
Method: promoter scan with the factor's binding motif, no further support

Genes with the motif in their promoter (798):
Thhalv10028929m.g, Thhalv10011483m.g, Thhalv10002078m.g, Thhalv10012683m.g, Thhalv10016207m.g, Thhalv10014696m.g, Thhalv10020167m.g, Thhalv10021324m.g, Thhalv10006660m.g, Thhalv10000529m.g, Thhalv10027902m.g, Thhalv10004231m.g, Thhalv10009556m.g, Thhalv10028509m.g, Thhalv10006082m.g, Thhalv10010958m.g, Thhalv10021068m.g, Thhalv10009492m.g, Thhalv10022272m.g, Thhalv10004380m.g, Thhalv10000955m.g, Thhalv10012509m.g, Thhalv10004240m.g, Thhalv10000019m.g, Thhalv10029524m.g,
Thhalv10024649m.g, Thhalv10007104m.g, Thhalv10002341m.g, Thhalv10013433m.g, Thhalv10024623m.g, Thhalv10020399m.g, Thhalv10001026m.g, Thhalv10000449m.g, Thhalv10018242m.g, Thhalv10003912m.g, Thhalv10006152m.g, Thhalv10013154m.g, Thhalv10021708m.g, Thhalv10000308m.g, Thhalv10028930m.g, Thhalv10022766m.g, Thhalv10016220m.g, Thhalv10017424m.g, Thhalv10016572m.g, Thhalv10017447m.g, Thhalv10017057m.g, Thhalv10002509m.g, Thhalv10005043m.g, Thhalv10014330m.g, Thhalv10010280m.g,
Thhalv10010298m.g, Thhalv10009190m.g, Thhalv10024162m.g, Thhalv10004068m.g, Thhalv10023506m.g, Thhalv10026541m.g, Thhalv10003078m.g, Thhalv10023666m.g, Thhalv10018603m.g, Thhalv10010976m.g, Thhalv10012841m.g, Thhalv10026014m.g, Thhalv10029298m.g, Thhalv10022626m.g, Thhalv10028152m.g, Thhalv10029079m.g, Thhalv10001704m.g, Thhalv10020597m.g, Thhalv10027675m.g, Thhalv10011789m.g, Thhalv10027851m.g, Thhalv10008143m.g, Thhalv10006771m.g, Thhalv10022421m.g, Thhalv10028049m.g,
Thhalv10011959m.g, Thhalv10002370m.g, Thhalv10016511m.g, Thhalv10024098m.g, Thhalv10005398m.g, Thhalv10024072m.g, Thhalv10014047m.g, Thhalv10010913m.g, Thhalv10012289m.g, Thhalv10014468m.g, Thhalv10004490m.g, Thhalv10027099m.g, Thhalv10016170m.g, Thhalv10005977m.g, Thhalv10012230m.g, Thhalv10023446m.g, Thhalv10023366m.g, Thhalv10024020m.g, Thhalv10000245m.g, Thhalv10027253m.g, Thhalv10002504m.g, Thhalv10000697m.g, Thhalv10003044m.g, Thhalv10002529m.g, Thhalv10026413m.g,
Thhalv10001721m.g, Thhalv10028428m.g, Thhalv10002061m.g, Thhalv10002696m.g, Thhalv10018777m.g, Thhalv10023173m.g, Thhalv10022615m.g, Thhalv10017199m.g, Thhalv10025941m.g, Thhalv10006806m.g, Thhalv10005210m.g, Thhalv10027823m.g, Thhalv10018695m.g, Thhalv10016200m.g, Thhalv10025921m.g, Thhalv10007985m.g, Thhalv10009461m.g, Thhalv10023703m.g, Thhalv10024891m.g, Thhalv10019912m.g, Thhalv10019190m.g, Thhalv10002188m.g, Thhalv10026768m.g, Thhalv10022550m.g, Thhalv10024612m.g,
Thhalv10017690m.g, Thhalv10022919m.g, Thhalv10024263m.g, Thhalv10008956m.g, Thhalv10015244m.g, Thhalv10012432m.g, Thhalv10022087m.g, Thhalv10024250m.g, Thhalv10001833m.g, Thhalv10022137m.g, Thhalv10027727m.g, Thhalv10016543m.g, Thhalv10016941m.g, Thhalv10002639m.g, Thhalv10003497m.g, Thhalv10007771m.g, Thhalv10021278m.g, Thhalv10009346m.g, Thhalv10028296m.g, Thhalv10000316m.g, Thhalv10012500m.g, Thhalv10027482m.g, Thhalv10029367m.g, Thhalv10015271m.g, Thhalv10027579m.g,
Thhalv10009453m.g, Thhalv10022043m.g, Thhalv10000363m.g, Thhalv10015610m.g, Thhalv10026610m.g, Thhalv10015335m.g, Thhalv10011437m.g, Thhalv10029144m.g, Thhalv10026348m.g, Thhalv10005278m.g, Thhalv10020586m.g, Thhalv10022157m.g, Thhalv10003368m.g, Thhalv10002737m.g, Thhalv10011351m.g, Thhalv10026979m.g, Thhalv10017964m.g, Thhalv10008636m.g, Thhalv10010617m.g, Thhalv10024108m.g, Thhalv10004002m.g, Thhalv10029440m.g, Thhalv10024301m.g, Thhalv10017606m.g, Thhalv10000545m.g,
Thhalv10023584m.g, Thhalv10014162m.g, Thhalv10023509m.g, Thhalv10027403m.g, Thhalv10013817m.g, Thhalv10021085m.g, Thhalv10007698m.g, Thhalv10001818m.g, Thhalv10007531m.g, Thhalv10025120m.g, Thhalv10001798m.g, Thhalv10005505m.g, Thhalv10025201m.g, Thhalv10023718m.g, Thhalv10006662m.g, Thhalv10009403m.g, Thhalv10011311m.g, Thhalv10001469m.g, Thhalv10024673m.g, Thhalv10017785m.g, Thhalv10024808m.g, Thhalv10008897m.g, Thhalv10016825m.g, Thhalv10015629m.g, Thhalv10018355m.g,
Thhalv10014860m.g, Thhalv10006753m.g, Thhalv10003188m.g, Thhalv10004549m.g, Thhalv10023408m.g, Thhalv10008875m.g, Thhalv10003218m.g, Thhalv10017846m.g, Thhalv10007206m.g, Thhalv10010222m.g, Thhalv10018027m.g, Thhalv10022845m.g, Thhalv10000969m.g, Thhalv10025260m.g, Thhalv10023322m.g, Thhalv10022206m.g, Thhalv10023166m.g, Thhalv10016164m.g, Thhalv10011757m.g, Thhalv10022123m.g, Thhalv10026040m.g, Thhalv10014359m.g, Thhalv10016031m.g, Thhalv10010892m.g, Thhalv10019643m.g,
Thhalv10021561m.g, Thhalv10001921m.g, Thhalv10022574m.g, Thhalv10026209m.g, Thhalv10015317m.g, Thhalv10014931m.g, Thhalv10003029m.g, Thhalv10006398m.g, Thhalv10017488m.g, Thhalv10005754m.g, Thhalv10002406m.g, Thhalv10005376m.g, Thhalv10002117m.g, Thhalv10022589m.g, Thhalv10002589m.g, Thhalv10001105m.g, Thhalv10018968m.g, Thhalv10028682m.g, Thhalv10026647m.g, Thhalv10017410m.g, Thhalv10009115m.g, Thhalv10001315m.g, Thhalv10019325m.g, Thhalv10018715m.g, Thhalv10019596m.g,
Thhalv10024281m.g, Thhalv10029060m.g, Thhalv10018312m.g, Thhalv10027673m.g, Thhalv10014842m.g, Thhalv10012549m.g, Thhalv10005408m.g, Thhalv10028433m.g, Thhalv10025490m.g, Thhalv10027914m.g, Thhalv10006866m.g, Thhalv10014598m.g, Thhalv10008729m.g, Thhalv10013740m.g, Thhalv10023535m.g, Thhalv10009423m.g, Thhalv10013677m.g, Thhalv10012617m.g, Thhalv10014994m.g, Thhalv10025948m.g, Thhalv10015281m.g, Thhalv10020369m.g, Thhalv10012763m.g, Thhalv10019450m.g, Thhalv10006874m.g,
Thhalv10021301m.g, Thhalv10014325m.g, Thhalv10002695m.g, Thhalv10002167m.g, Thhalv10015962m.g, Thhalv10027196m.g, Thhalv10019355m.g, Thhalv10001129m.g, Thhalv10019840m.g, Thhalv10011223m.g, Thhalv10024219m.g, Thhalv10025882m.g, Thhalv10016873m.g, Thhalv10007591m.g, Thhalv10014096m.g, Thhalv10022950m.g, Thhalv10000804m.g, Thhalv10027790m.g, Thhalv10026110m.g, Thhalv10016424m.g, Thhalv10018376m.g, Thhalv10020552m.g, Thhalv10027478m.g, Thhalv10002959m.g, Thhalv10008025m.g,
Thhalv10022966m.g, Thhalv10024686m.g, Thhalv10016630m.g, Thhalv10024163m.g, Thhalv10007939m.g, Thhalv10028896m.g, Thhalv10004268m.g, Thhalv10008759m.g, Thhalv10021669m.g, Thhalv10009948m.g, Thhalv10025497m.g, Thhalv10022549m.g, Thhalv10014958m.g, Thhalv10016662m.g, Thhalv10005559m.g, Thhalv10004771m.g, Thhalv10026029m.g, Thhalv10018947m.g, Thhalv10007747m.g, Thhalv10012691m.g, Thhalv10011883m.g, Thhalv10002777m.g, Thhalv10013890m.g, Thhalv10010156m.g, Thhalv10001723m.g,
Thhalv10005927m.g, Thhalv10014632m.g, Thhalv10003010m.g, Thhalv10016066m.g, Thhalv10005353m.g, Thhalv10011050m.g, Thhalv10017505m.g, Thhalv10012687m.g, Thhalv10010418m.g, Thhalv10027828m.g, Thhalv10000438m.g, Thhalv10029372m.g, Thhalv10016713m.g, Thhalv10007581m.g, Thhalv10014275m.g, Thhalv10004429m.g, Thhalv10018114m.g, Thhalv10010135m.g, Thhalv10001142m.g, Thhalv10028059m.g, Thhalv10010872m.g, Thhalv10009717m.g, Thhalv10000425m.g, Thhalv10023459m.g, Thhalv10002955m.g,
Thhalv10000843m.g, Thhalv10001439m.g, Thhalv10017003m.g, Thhalv10004527m.g, Thhalv10017972m.g, Thhalv10002177m.g, Thhalv10021540m.g, Thhalv10026256m.g, Thhalv10021380m.g, Thhalv10009240m.g, Thhalv10020816m.g, Thhalv10009649m.g, Thhalv10001581m.g, Thhalv10015410m.g, Thhalv10012778m.g, Thhalv10005684m.g, Thhalv10026518m.g, Thhalv10009513m.g, Thhalv10009918m.g, Thhalv10011903m.g, Thhalv10012813m.g, Thhalv10013067m.g, Thhalv10025227m.g, Thhalv10008164m.g, Thhalv10019712m.g,
Thhalv10019027m.g, Thhalv10002235m.g, Thhalv10005540m.g, Thhalv10023725m.g, Thhalv10003782m.g, Thhalv10019165m.g, Thhalv10022910m.g, Thhalv10018407m.g, Thhalv10028009m.g, Thhalv10015461m.g, Thhalv10019136m.g, Thhalv10027563m.g, Thhalv10016590m.g, Thhalv10023164m.g, Thhalv10011782m.g, Thhalv10015217m.g, Thhalv10024970m.g, Thhalv10026700m.g, Thhalv10010638m.g, Thhalv10009792m.g, Thhalv10019142m.g, Thhalv10003118m.g, Thhalv10010959m.g, Thhalv10020938m.g, Thhalv10019572m.g,
Thhalv10000858m.g, Thhalv10024944m.g, Thhalv10022341m.g, Thhalv10019874m.g, Thhalv10005374m.g, Thhalv10016471m.g, Thhalv10001021m.g, Thhalv10017124m.g, Thhalv10014266m.g, Thhalv10003022m.g, Thhalv10023304m.g, Thhalv10012797m.g, Thhalv10021612m.g, Thhalv10009512m.g, Thhalv10010080m.g, Thhalv10010488m.g, Thhalv10027612m.g, Thhalv10005924m.g, Thhalv10007371m.g, Thhalv10028151m.g, Thhalv10003705m.g, Thhalv10022303m.g, Thhalv10000530m.g, Thhalv10005674m.g, Thhalv10024270m.g,
Thhalv10027327m.g, Thhalv10026753m.g, Thhalv10011528m.g, Thhalv10000161m.g, Thhalv10019333m.g, Thhalv10010805m.g, Thhalv10010417m.g, Thhalv10014535m.g, Thhalv10024575m.g, Thhalv10018904m.g, Thhalv10009824m.g, Thhalv10013558m.g, Thhalv10015736m.g, Thhalv10004451m.g, Thhalv10004682m.g, Thhalv10023763m.g, Thhalv10020072m.g, Thhalv10023642m.g, Thhalv10002300m.g, Thhalv10029518m.g, Thhalv10017064m.g, Thhalv10018537m.g, Thhalv10008195m.g, Thhalv10027622m.g, Thhalv10017001m.g,
Thhalv10000025m.g, Thhalv10007921m.g, Thhalv10000049m.g, Thhalv10014664m.g, Thhalv10010514m.g, Thhalv10001176m.g, Thhalv10014328m.g, Thhalv10011927m.g, Thhalv10011591m.g, Thhalv10000624m.g, Thhalv10003616m.g, Thhalv10011898m.g, Thhalv10000480m.g, Thhalv10013124m.g, Thhalv10021957m.g, Thhalv10003213m.g, Thhalv10024156m.g, Thhalv10020798m.g, Thhalv10028627m.g, Thhalv10027199m.g, Thhalv10027272m.g, Thhalv10027962m.g, Thhalv10027926m.g, Thhalv10022399m.g, Thhalv10025654m.g,
Thhalv10027680m.g, Thhalv10007184m.g, Thhalv10011348m.g, Thhalv10015618m.g, Thhalv10014317m.g, Thhalv10021528m.g, Thhalv10028142m.g, Thhalv10028870m.g, Thhalv10023889m.g, Thhalv10024262m.g, Thhalv10006366m.g, Thhalv10019202m.g, Thhalv10025484m.g, Thhalv10023073m.g, Thhalv10025291m.g, Thhalv10020753m.g, Thhalv10016858m.g, Thhalv10001533m.g, Thhalv10015064m.g, Thhalv10011183m.g, Thhalv10004508m.g, Thhalv10003716m.g, Thhalv10003281m.g, Thhalv10021126m.g, Thhalv10014257m.g,
Thhalv10019449m.g, Thhalv10010495m.g, Thhalv10029167m.g, Thhalv10008002m.g, Thhalv10003829m.g, Thhalv10002013m.g, Thhalv10025125m.g, Thhalv10010623m.g, Thhalv10000542m.g, Thhalv10000667m.g, Thhalv10000095m.g, Thhalv10001636m.g, Thhalv10027333m.g, Thhalv10018269m.g, Thhalv10015589m.g, Thhalv10021493m.g, Thhalv10004632m.g, Thhalv10019913m.g, Thhalv10026854m.g, Thhalv10027268m.g, Thhalv10022880m.g, Thhalv10029505m.g, Thhalv10010395m.g, Thhalv10014015m.g, Thhalv10020421m.g,
Thhalv10009476m.g, Thhalv10021732m.g, Thhalv10003773m.g, Thhalv10003823m.g, Thhalv10003432m.g, Thhalv10021729m.g, Thhalv10015019m.g, Thhalv10011074m.g, Thhalv10009911m.g, Thhalv10018723m.g, Thhalv10028848m.g, Thhalv10023667m.g, Thhalv10027103m.g, Thhalv10016760m.g, Thhalv10003956m.g, Thhalv10025270m.g, Thhalv10003303m.g, Thhalv10008634m.g, Thhalv10001449m.g, Thhalv10002561m.g, Thhalv10007965m.g, Thhalv10011763m.g, Thhalv10019152m.g, Thhalv10023664m.g, Thhalv10029089m.g,
Thhalv10028212m.g, Thhalv10022092m.g, Thhalv10009485m.g, Thhalv10012371m.g, Thhalv10003625m.g, Thhalv10020355m.g, Thhalv10012318m.g, Thhalv10026292m.g, Thhalv10013641m.g, Thhalv10019135m.g, Thhalv10000467m.g, Thhalv10002574m.g, Thhalv10029051m.g, Thhalv10007960m.g, Thhalv10003775m.g, Thhalv10011829m.g, Thhalv10000420m.g, Thhalv10011237m.g, Thhalv10018680m.g, Thhalv10005468m.g, Thhalv10001597m.g, Thhalv10019463m.g, Thhalv10015349m.g, Thhalv10017623m.g, Thhalv10025090m.g,
Thhalv10000990m.g, Thhalv10007426m.g, Thhalv10008961m.g, Thhalv10026543m.g, Thhalv10017634m.g, Thhalv10024750m.g, Thhalv10009236m.g, Thhalv10013574m.g, Thhalv10020183m.g, Thhalv10002119m.g, Thhalv10021721m.g, Thhalv10016818m.g, Thhalv10015900m.g, Thhalv10008921m.g, Thhalv10016160m.g, Thhalv10025498m.g, Thhalv10019375m.g, Thhalv10020141m.g, Thhalv10000866m.g, Thhalv10016555m.g, Thhalv10023195m.g, Thhalv10018950m.g, Thhalv10011240m.g, Thhalv10009486m.g, Thhalv10007341m.g,
Thhalv10029064m.g, Thhalv10021773m.g, Thhalv10015325m.g, Thhalv10015382m.g, Thhalv10022663m.g, Thhalv10009971m.g, Thhalv10003235m.g, Thhalv10006131m.g, Thhalv10002229m.g, Thhalv10029159m.g, Thhalv10021032m.g, Thhalv10010290m.g, Thhalv10008708m.g, Thhalv10028932m.g, Thhalv10013648m.g, Thhalv10015076m.g, Thhalv10000677m.g, Thhalv10023587m.g, Thhalv10012734m.g, Thhalv10020606m.g, Thhalv10010159m.g, Thhalv10022390m.g, Thhalv10003401m.g, Thhalv10004821m.g, Thhalv10025833m.g,
Thhalv10021322m.g, Thhalv10003977m.g, Thhalv10017094m.g, Thhalv10002940m.g, Thhalv10014378m.g, Thhalv10002430m.g, Thhalv10015780m.g, Thhalv10014814m.g, Thhalv10013135m.g, Thhalv10023452m.g, Thhalv10022332m.g, Thhalv10026730m.g, Thhalv10004968m.g, Thhalv10010806m.g, Thhalv10002776m.g, Thhalv10015888m.g, Thhalv10005487m.g, Thhalv10025469m.g, Thhalv10023259m.g, Thhalv10004427m.g, Thhalv10001574m.g, Thhalv10002136m.g, Thhalv10005351m.g, Thhalv10019001m.g, Thhalv10024176m.g,
Thhalv10011985m.g, Thhalv10027503m.g, Thhalv10009124m.g, Thhalv10009135m.g, Thhalv10006511m.g, Thhalv10023265m.g, Thhalv10017708m.g, Thhalv10024023m.g, Thhalv10019780m.g, Thhalv10018501m.g, Thhalv10028243m.g, Thhalv10027506m.g, Thhalv10008450m.g, Thhalv10025854m.g, Thhalv10011875m.g, Thhalv10002768m.g, Thhalv10020984m.g, Thhalv10003632m.g, Thhalv10004391m.g, Thhalv10029389m.g, Thhalv10023492m.g, Thhalv10022771m.g, Thhalv10019167m.g, Thhalv10016462m.g, Thhalv10005626m.g,
Thhalv10000795m.g, Thhalv10025333m.g, Thhalv10027543m.g, Thhalv10002673m.g, Thhalv10003369m.g, Thhalv10002085m.g, Thhalv10010784m.g, Thhalv10011678m.g, Thhalv10009413m.g, Thhalv10027100m.g, Thhalv10012467m.g, Thhalv10013027m.g, Thhalv10006936m.g, Thhalv10027237m.g, Thhalv10004067m.g, Thhalv10021165m.g, Thhalv10024359m.g, Thhalv10020397m.g, Thhalv10010134m.g, Thhalv10001634m.g, Thhalv10009284m.g, Thhalv10024333m.g, Thhalv10028774m.g, Thhalv10020476m.g, Thhalv10002764m.g,
Thhalv10024955m.g, Thhalv10006232m.g, Thhalv10020329m.g, Thhalv10020438m.g, Thhalv10025558m.g, Thhalv10005359m.g, Thhalv10006937m.g, Thhalv10001322m.g, Thhalv10028581m.g, Thhalv10011010m.g, Thhalv10004611m.g, Thhalv10023765m.g, Thhalv10028882m.g, Thhalv10004703m.g, Thhalv10010335m.g, Thhalv10028580m.g, Thhalv10024253m.g, Thhalv10018225m.g, Thhalv10003524m.g, Thhalv10028934m.g, Thhalv10002543m.g, Thhalv10015289m.g, Thhalv10001033m.g, Thhalv10005326m.g, Thhalv10011203m.g,
Thhalv10025667m.g, Thhalv10025032m.g, Thhalv10002994m.g, Thhalv10029074m.g, Thhalv10008641m.g, Thhalv10013822m.g, Thhalv10020487m.g, Thhalv10009938m.g, Thhalv10002064m.g, Thhalv10022393m.g, Thhalv10014382m.g, Thhalv10005662m.g, Thhalv10016105m.g, Thhalv10019416m.g, Thhalv10004000m.g, Thhalv10011146m.g, Thhalv10016860m.g, Thhalv10022857m.g, Thhalv10022342m.g, Thhalv10022070m.g, Thhalv10004498m.g, Thhalv10021755m.g, Thhalv10010025m.g, Thhalv10001657m.g, Thhalv10001957m.g,
Thhalv10004114m.g, Thhalv10000405m.g, Thhalv10023566m.g, Thhalv10019801m.g, Thhalv10001252m.g, Thhalv10006769m.g, Thhalv10015000m.g, Thhalv10024963m.g, Thhalv10003940m.g, Thhalv10013442m.g, Thhalv10013055m.g, Thhalv10026472m.g, Thhalv10013607m.g, Thhalv10018826m.g, Thhalv10016882m.g, Thhalv10024772m.g, Thhalv10008037m.g, Thhalv10010237m.g, Thhalv10022681m.g, Thhalv10025589m.g, Thhalv10020122m.g, Thhalv10008639m.g, Thhalv10024424m.g, Thhalv10008837m.g, Thhalv10023024m.g,
Thhalv10013608m.g, Thhalv10029276m.g, Thhalv10023683m.g, Thhalv10004281m.g, Thhalv10019007m.g, Thhalv10019044m.g, Thhalv10014448m.g, Thhalv10008753m.g, Thhalv10028215m.g, Thhalv10005581m.g, Thhalv10014531m.g, Thhalv10023373m.g, Thhalv10014742m.g, Thhalv10002977m.g, Thhalv10019844m.g, Thhalv10004205m.g, Thhalv10004959m.g, Thhalv10021742m.g, Thhalv10022538m.g, Thhalv10016826m.g, Thhalv10014929m.g, Thhalv10002869m.g, Thhalv10027150m.g
